Organism: Companilactobacillus alimentarius DSM 20249. Proteins placed by automatic annotation (unreviewed entries).

Sub-pathway: 2-hydroxy-3-oxobutyl phosphate from D-ribulose 5-phosphate
Step 1 of 1: 3,4-dihydroxy-2-butanone-4-phosphate synthase (EC 4.1.99.12); GTP cyclohydrolase II (EC 3.5.4.25). Genes: ribA (LA20249_02100, A0A2K9HES2)
  D-ribulose 5-phosphate = (2S)-2-hydroxy-3-oxobutyl phosphate + formate + H(+) [RHEA:18457]
  GTP + 4 H2O = 2,5-diamino-6-hydroxy-4-(5-phosphoribosylamino)-pyrimidine + formate + 2 phosphate + 3 H(+) [RHEA:23704]

Sub-pathway: 5-amino-6-(D-ribitylamino)uracil from GTP
Step 2 of 4: diaminohydroxyphosphoribosylaminopyrimidine deaminase (EC 3.5.4.26); 5-amino-6-(5-phosphoribosylamino)uracil reductase (EC 1.1.1.193). Genes: LA20249_02090 (A0A2K9HJP6)
  2,5-diamino-6-hydroxy-4-(5-phosphoribosylamino)-pyrimidine + H2O + H(+) = 5-amino-6-(5-phospho-D-ribosylamino)uracil + NH4(+) [RHEA:21868]
  5-amino-6-(5-phospho-D-ribitylamino)uracil + NADP(+) = 5-amino-6-(5-phospho-D-ribosylamino)uracil + NADPH + H(+) [RHEA:17845]

Sub-pathway: riboflavin from 2-hydroxy-3-oxobutyl phosphate and 5-amino-6-(D-ribitylamino)uracil
Step 1 of 2: 6,7-dimethyl-8-ribityllumazine synthase (EC 2.5.1.78). Genes: ribH (LA20249_02105, A0A2K9HJW0)
  (2S)-2-hydroxy-3-oxobutyl phosphate + 5-amino-6-(D-ribitylamino)uracil = 6,7-dimethyl-8-(1-D-ribityl)lumazine + phosphate + 2 H2O + H(+) [RHEA:26152]

Pathway: riboflavin biosynthesis (cofactor biosynthesis) in Companilactobacillus alimentarius DSM 20249.
